Organism: Miscanthus sinensis
Source: MapMan bin assignment (PLAZA 5.0)

Genes assigned to this bin (36):
Misin19G168900 Misin07G041300 Misin02G278500 Misin01G289100 Misin11G167600 Misin02G278900 Misin08G232600 Misin07G548300 Misin03G170300 Misin02G278600 Misin19G069300 Misin03G117100 Misin07G518600 Misin11G084600 Misin18G177500 Misin18G054900 Misin04G181000 Misin08G042100 Misin01G289800 Misin18G030900 Misin03G116900 Misin18G055300 Misin04G133400 MisinT412200 Misin05G177500
Misin18G065800 Misin19G029100 Misin07G041400 Misin06G171400 Misin12G085600 Misin08G230900 MisinT412000 Misin08G334500 Misin04G132300 Misin12G174300 Misin01G289400

MapMan bin: Protein modification > phosphorylation > TKL protein kinase superfamily > RLCK-IX receptor-like protein kinase families > receptor-like protein kinase (RLCK-IXb)
Identifier: 18.4.1.39.2
Parent bin: Protein modification > phosphorylation > TKL protein kinase superfamily > RLCK-IX receptor-like protein kinase families
